Carbohydrate-active enzymes of one genome, by CAZy family (locus or protein name [GenBank protein]).
Glycoside Hydrolases (GH) in 5 proteins; GlycosylTransferases (GT) in 5 proteins; Carbohydrate-Binding Modules (CBM) in 7 proteins

GH23
  KEB13_00210 [QUK83866.1]
GH23+CBM50+CBM50
  KEB13_03110 [QUK83472.1]
GH57
  KEB13_01775 [QUK84134.1]
  KEB13_00760 [QUK83963.1]
GH63
  KEB13_04615 [QUK83734.1]
GT26
  KEB13_01410 [QUK84073.1]
GT28
  KEB13_02600 (MurG) [QUK84276.1]
GT51
  KEB13_03535 [QUK83542.1]
GT119
  KEB13_02480 (RodA) [QUK84258.1]
  KEB13_01920 (FtsW) [QUK84160.1]
CBM50
  KEB13_00205 [QUK83865.1]
  KEB13_03540 [QUK84331.1]
  KEB13_01315 [QUK84058.1]
  KEB13_00800 [QUK83971.1]
CBM50+CBM50
  KEB13_02195 [QUK84210.1]
  KEB13_04295 [QUK83681.1]

Name of this entry: Treponema pallidum MD536x.